Cell Envelope Biosynthesis in Sphingomonas jaspsi DSM 18422
Subsystem of EMBL GEMs Sphingomonas jaspsi DSM 18422, a genome-scale metabolic model of Sphingomonas jaspsi DSM 18422. It holds 102 reactions and 35 genes.
The model file names no subsystems; reactions are grouped by the subsystem or pathway that their identifiers have in BiGG, VMH, KEGG or MetaCyc, so a group may be only a fragment of its pathway.

reaction | equation | compartment | EC | gene rule | PMID
3-oxoacyl-[acyl-carrier-protein] reductase (n-C4:0) | Acetoacetyl-ACP + H+ + NADPH <=> (3R)-3-Hydroxyacyl-[acyl-carrier protein] + NADP+ | cytosol | 1.1.1.100 | WP_037499203.1 or WP_037500253.1 or WP_037500282.1 or WP_037502486.1 or WP_037502589.1 | -
3-hydroxyacyl-[acyl-carrier-protein] dehydratase (n-C4:0) | (3R)-3-Hydroxyacyl-[acyl-carrier protein] => But-2-enoyl-[acyl-carrier protein] + H2O | cytosol | 4.2.1.58 | WP_084607756.1 | -
Enoyl-[acyl-carrier-protein] reductase (NADH) (n-C4:0) | But-2-enoyl-[acyl-carrier protein] + H+ + NADH => Butyryl-ACP (n-C4:0ACP) + NAD+ | cytosol | 2.3.1.- | WP_037497872.1 or WP_037503727.1 | -
3-oxoacyl-[acyl-carrier-protein] synthase (n-C6:0) | Butyryl-ACP (n-C4:0ACP) + H+ + Malonyl-[acyl-carrier protein] => 3-Oxohexanoyl-[acyl-carrier protein] + Acyl carrier protein + CO2 | cytosol | 2.3.1.86 | WP_037498124.1 or WP_037500007.1 | -
3-oxoacyl-[acyl-carrier-protein] reductase (n-C6:0) | 3-Oxohexanoyl-[acyl-carrier protein] + H+ + NADPH <=> (R)-3-Hydroxyhexanoyl-[acyl-carrier protein] + NADP+ | cytosol | 2.3.1.86 | WP_037499203.1 or WP_037500253.1 or WP_037500282.1 or WP_037502486.1 or WP_037502589.1 | -
3-hydroxyacyl-[acyl-carrier-protein] dehydratase (n-C6:0) | (R)-3-Hydroxyhexanoyl-[acyl-carrier protein] => H2O + Trans-Hex-2-enoyl-[acyl-carrier protein] | cytosol | 4.2.1.59 | WP_084607756.1 | -
Enoyl-[acyl-carrier-protein] reductase (NADH) (n-C6:0) | H+ + NADH + Trans-Hex-2-enoyl-[acyl-carrier protein] => Hexanoyl-ACP (n-C6:0ACP) + NAD+ | cytosol | 2.3.1.- | WP_037497872.1 or WP_037503727.1 | -
3-oxoacyl-[acyl-carrier-protein] synthase (n-C8:0) | H+ + Hexanoyl-ACP (n-C6:0ACP) + Malonyl-[acyl-carrier protein] => 3-Oxooctanoyl-[acyl-carrier protein] + Acyl carrier protein + CO2 | cytosol | 2.3.1.86 | WP_037498124.1 or WP_037500007.1 | -
3-oxoacyl-[acyl-carrier-protein] reductase (n-C8:0) | 3-Oxooctanoyl-[acyl-carrier protein] + H+ + NADPH <=> (R)-3-Hydroxyoctanoyl-[acyl-carrier protein] + NADP+ | cytosol | 2.3.1.86 | WP_037499203.1 or WP_037500253.1 or WP_037500282.1 or WP_037502486.1 or WP_037502589.1 | -
3-hydroxyacyl-[acyl-carrier-protein] dehydratase (n-C8:0) | (R)-3-Hydroxyoctanoyl-[acyl-carrier protein] => H2O + Trans-Oct-2-enoyl-[acyl-carrier protein] | cytosol | 4.2.1.59 | WP_084607756.1 | -
Enoyl-[acyl-carrier-protein] reductase (NADH) (n-C8:0) | H+ + NADH + Trans-Oct-2-enoyl-[acyl-carrier protein] => NAD+ + Octanoyl-ACP (n-C8:0ACP) | cytosol | 2.3.1.- | WP_037497872.1 or WP_037503727.1 | -
3-oxoacyl-[acyl-carrier-protein] synthase (n-C10:0) | H+ + Malonyl-[acyl-carrier protein] + Octanoyl-ACP (n-C8:0ACP) => 3-Oxodecanoyl-[acyl-carrier protein] + Acyl carrier protein + CO2 | cytosol | 2.3.1.86 | WP_037498124.1 or WP_037500007.1 | -
3-oxoacyl-[acyl-carrier-protein] reductase (n-C10:0) | 3-Oxodecanoyl-[acyl-carrier protein] + H+ + NADPH <=> (R)-3-Hydroxydecanoyl-[acyl-carrier protein] + NADP+ | cytosol | 2.3.1.86 | WP_037499203.1 or WP_037500253.1 or WP_037500282.1 or WP_037502486.1 or WP_037502589.1 | -
3-hydroxyacyl-[acyl-carrier-protein] dehydratase (n-C10:0) | (R)-3-Hydroxydecanoyl-[acyl-carrier protein] => H2O + Trans-Dec-2-enoyl-[acyl-carrier protein] | cytosol | 4.2.1.59 | WP_084607756.1 | -
Enoyl-[acyl-carrier-protein] reductase (NADH) (n-C10:0) | H+ + NADH + Trans-Dec-2-enoyl-[acyl-carrier protein] => Decanoyl-ACP (n-C10:0ACP) + NAD+ | cytosol | 2.3.1.- | WP_037497872.1 or WP_037503727.1 | -
3-oxoacyl-[acyl-carrier-protein] synthase (n-C12:0) | Decanoyl-ACP (n-C10:0ACP) + H+ + Malonyl-[acyl-carrier protein] => 3-Oxododecanoyl-[acyl-carrier protein] + Acyl carrier protein + CO2 | cytosol | 2.3.1.86 | WP_037498124.1 or WP_037500007.1 | -
3-oxoacyl-[acyl-carrier-protein] reductase (n-C12:0) | 3-Oxododecanoyl-[acyl-carrier protein] + H+ + NADPH <=> (R)-3-Hydroxydodecanoyl-[acyl-carrier protein] + NADP+ | cytosol | 2.3.1.86 | WP_037499203.1 or WP_037500253.1 or WP_037500282.1 or WP_037502486.1 or WP_037502589.1 | -
3-hydroxyacyl-[acyl-carrier-protein] dehydratase (n-C12:0) | (R)-3-Hydroxydodecanoyl-[acyl-carrier protein] => H2O + Trans-Dodec-2-enoyl-[acyl-carrier protein] | cytosol | 4.2.1.59 | WP_084607756.1 | -
Enoyl-[acyl-carrier-protein] reductase (NADH) (n-C12:0) | H+ + NADH + Trans-Dodec-2-enoyl-[acyl-carrier protein] => Dodecanoyl-ACP (n-C12:0ACP) + NAD+ | cytosol | 2.3.1.- | WP_037497872.1 or WP_037503727.1 | -
3-oxoacyl-[acyl-carrier-protein] synthase (n-C14:0) | Dodecanoyl-ACP (n-C12:0ACP) + H+ + Malonyl-[acyl-carrier protein] => 3-Oxotetradecanoyl-[acyl-carrier protein] + Acyl carrier protein + CO2 | cytosol | 2.3.1.86 | WP_037498124.1 or WP_037500007.1 | -
3-oxoacyl-[acyl-carrier-protein] reductase (n-C14:0) | 3-Oxotetradecanoyl-[acyl-carrier protein] + H+ + NADPH <=> (R)-3-Hydroxytetradecanoyl-[acyl-carrier protein] + NADP+ | cytosol | 2.3.1.86 | WP_037499203.1 or WP_037500253.1 or WP_037500282.1 or WP_037502486.1 or WP_037502589.1 | -
3-hydroxyacyl-[acyl-carrier-protein] dehydratase (n-C14:0) | (R)-3-Hydroxytetradecanoyl-[acyl-carrier protein] => H2O + Trans-Tetradec-2-enoyl-[acyl-carrier protein] | cytosol | 4.2.1.59 | WP_084607756.1 | -
Enoyl-[acyl-carrier-protein] reductase (NADH) (n-C14:0) | H+ + NADH + Trans-Tetradec-2-enoyl-[acyl-carrier protein] => Myristoyl-ACP (n-C14:0ACP) + NAD+ | cytosol | 2.3.1.- | WP_037497872.1 or WP_037503727.1 | -
3-oxoacyl-[acyl-carrier-protein] synthase (n-C16:0) | H+ + Malonyl-[acyl-carrier protein] + Myristoyl-ACP (n-C14:0ACP) => 3-Oxohexadecanoyl-[acyl-carrier protein] + Acyl carrier protein + CO2 | cytosol | 2.3.1.86 | WP_037498124.1 or WP_037500007.1 | -
3-oxoacyl-[acyl-carrier-protein] reductase (n-C16:0) | 3-Oxohexadecanoyl-[acyl-carrier protein] + H+ + NADPH <=> R-3-hydroxypalmitoyl-[acyl-carrier protein] + NADP+ | cytosol | 2.3.1.86 | WP_037499203.1 or WP_037500253.1 or WP_037500282.1 or WP_037502486.1 or WP_037502589.1 | -
3-hydroxyacyl-[acyl-carrier-protein] dehydratase (n-C16:0) | R-3-hydroxypalmitoyl-[acyl-carrier protein] => H2O + Trans-Hexadec-2-enoyl-[acyl-carrier protein] | cytosol | 4.2.1.59 | WP_084607756.1 | -
Enoyl-[acyl-carrier-protein] reductase (NADH) (n-C16:0) | H+ + NADH + Trans-Hexadec-2-enoyl-[acyl-carrier protein] => NAD+ + Palmitoyl-ACP (n-C16:0ACP) | cytosol | 1.3.1.9 | WP_037497872.1 or WP_037503727.1 | -
3-oxoacyl-[acyl-carrier-protein] synthase (n-C18:0) | H+ + Malonyl-[acyl-carrier protein] + Palmitoyl-ACP (n-C16:0ACP) => 3-Oxooctadecanoyl-[acyl-carrier protein] + Acyl carrier protein + CO2 | cytosol | 2.3.1.41 | WP_037498124.1 or WP_037500007.1 | -
3-oxoacyl-[acyl-carrier-protein] reductase (n-C18:0) | 3-Oxooctadecanoyl-[acyl-carrier protein] + H+ + NADPH <=> (R)-3-Hydroxyoctadecanoyl-[acyl-carrier protein] + NADP+ | cytosol | 1.1.1.100 | WP_037499203.1 or WP_037500253.1 or WP_037500282.1 or WP_037502486.1 or WP_037502589.1 | -
3-hydroxyacyl-[acyl-carrier-protein] dehydratase (n-C18:0) | (R)-3-Hydroxyoctadecanoyl-[acyl-carrier protein] => H2O + Trans-octadec-2-enoyl-[acyl-carrier protein] | cytosol | 4.2.1.61 | WP_084607756.1 | -
Enoyl-[acyl-carrier-protein] reductase (NADH) (n-C18:0) | H+ + NADH + Trans-octadec-2-enoyl-[acyl-carrier protein] => NAD+ + Octadecanoyl-ACP (n-C18:0ACP) | cytosol | 1.3.1.9 | WP_037497872.1 or WP_037503727.1 | -
Enoyl-[acyl-carrier-protein] reductase (NADPH) (n-C18:0) | H+ + NADPH + Trans-octadec-2-enoyl-[acyl-carrier protein] => NADP+ + Octadecanoyl-ACP (n-C18:0ACP) | cytosol | 1.3.1.10 | WP_037497872.1 | -
Acyl-[acyl-carrier-protein] synthetase (n-C14:0) | Acyl carrier protein + ATP + Tetradecanoate (n-C14:0) => AMP + Myristoyl-ACP (n-C14:0ACP) + Diphosphate | cytosol | 6.2.1.20 | WP_037502200.1 | -
Acyl-[acyl-carrier-protein] synthetase  (n-C14:1) | Acyl carrier protein + ATP + Tetradecenoate (n-C14:1) => AMP + Diphosphate + Cis-tetradec-7-enoyl-[acyl-carrier protein] (n-C14:1) | cytosol | 6.2.1.20 | WP_037502200.1 | -
3-oxoacyl-[acyl-carrier-protein] synthase (n-C16:1) | H+ + Malonyl-[acyl-carrier protein] + Cis-tetradec-7-enoyl-[acyl-carrier protein] (n-C14:1) => 3-oxo-cis-palm-9-eoyl-[acyl-carrier protein] + Acyl carrier protein + CO2 | cytosol | 2.3.1.41 | WP_037498124.1 or WP_037500007.1 | -
3-oxoacyl-[acyl-carrier-protein] reductase (n-C16:1) | 3-oxo-cis-palm-9-eoyl-[acyl-carrier protein] + H+ + NADPH => (R)-3-hydroxy-cis-palm-9-eoyl-[acyl-carrier protein] + NADP+ | cytosol | 1.1.1.100 | WP_037499203.1 or WP_037500253.1 or WP_037500282.1 or WP_037502486.1 or WP_037502589.1 | -
3-hydroxyacyl-[acyl-carrier-protein] dehydratase (n-C16:1) | (R)-3-hydroxy-cis-palm-9-eoyl-[acyl-carrier protein] => H2O + Trans-3-cis-9-palmitoleoyl-[acyl-carrier protein] | cytosol | 4.2.1.61 | WP_084607756.1 | -
Enoyl-[acyl-carrier-protein] reductase (NADH) (n-C16:1) | H+ + NADH + Trans-3-cis-9-palmitoleoyl-[acyl-carrier protein] => Cis-hexadec-9-enoyl-[acyl-carrier protein] (n-C16:1) + NAD+ | cytosol | 1.3.1.9 | WP_037497872.1 or WP_037503727.1 | -
3-oxoacyl-[acyl-carrier-protein] synthase (n-C18:1) | H+ + Cis-hexadec-9-enoyl-[acyl-carrier protein] (n-C16:1) + Malonyl-[acyl-carrier protein] => 3-oxo-cis-vacc-11-enoyl-[acyl-carrier protein] + Acyl carrier protein + CO2 | cytosol | 2.3.1.179 | WP_037498124.1 or WP_037500007.1 | -
3-oxoacyl-[acyl-carrier-protein] reductase (n-C18:1) | 3-oxo-cis-vacc-11-enoyl-[acyl-carrier protein] + H+ + NADPH => (R)-3-hydroxy-cis-vacc-11-enoyl-[acyl-carrier protein] + NADP+ | cytosol | 1.1.1.100 | WP_037499203.1 or WP_037500253.1 or WP_037500282.1 or WP_037502486.1 or WP_037502589.1 | -
3-hydroxyacyl-[acyl-carrier-protein] dehydratase (n-C18:1) | (R)-3-hydroxy-cis-vacc-11-enoyl-[acyl-carrier protein] => H2O + Trans-3-cis-11-vacceoyl-[acyl-carrier protein] | cytosol | 4.2.1.61 | WP_084607756.1 | -
Enoyl-[acyl-carrier-protein] reductase (NADH) (n-C18:1) | H+ + NADH + Trans-3-cis-11-vacceoyl-[acyl-carrier protein] => NAD+ + Cis-octadec-11-enoyl-[acyl-carrier protein] (n-C18:1) | cytosol | 1.3.1.9 | WP_037497872.1 or WP_037503727.1 | -
Enoyl-[acyl-carrier-protein] reductase (NADPH) (n-C18:1) | H+ + NADPH + Trans-3-cis-11-vacceoyl-[acyl-carrier protein] => NADP+ + Cis-octadec-11-enoyl-[acyl-carrier protein] (n-C18:1) | cytosol | 1.3.1.10 | WP_037497872.1 | -
Acyl-[acyl-carrier-protein] synthetase  (n-C16:0) | Acyl carrier protein + ATP + Hexadecanoate (n-C16:0) => AMP + Palmitoyl-ACP (n-C16:0ACP) + Diphosphate | cytosol | 6.2.1.20 | WP_037502200.1 | -
Acyl-[acyl-carrier-protein] synthetase  (n-C16:1) | Acyl carrier protein + ATP + Hexadecenoate (n-C16:1) => AMP + Cis-hexadec-9-enoyl-[acyl-carrier protein] (n-C16:1) + Diphosphate | cytosol | - | WP_037502200.1 | -
Acyl-[acyl-carrier-protein] synthetase  (n-C18:1) | Acyl carrier protein + ATP + Octadecenoate (n-C18:1) => AMP + Cis-octadec-11-enoyl-[acyl-carrier protein] (n-C18:1) + Diphosphate | cytosol | - | WP_037502200.1 | -
Acyl-[acyl-carrier-protein] synthetase  (n-C18:0) | Acyl carrier protein + ATP + Octadecanoate (n-C18:0) => AMP + Octadecanoyl-ACP (n-C18:0ACP) + Diphosphate | cytosol | 6.2.1.20 | WP_037502200.1 | -
Acyl-[acyl-carrier-protein] synthetase  (n-C10:0) | Acyl carrier protein + ATP + Decanoate (n-C10:0) => AMP + Decanoyl-ACP (n-C10:0ACP) + Diphosphate | cytosol | 6.2.1.20 | WP_037502200.1 | -
Acyl-[acyl-carrier-protein] synthetase  (n-C8:0) | Acyl carrier protein + ATP + Octanoate (n-C8:0) => AMP + Octanoyl-ACP (n-C8:0ACP) + Diphosphate | cytosol | 6.2.1. | WP_037502200.1 | -
Enoyl-[acyl-carrier-protein] reductase (NADPH) (n-C16:1) | H+ + NADPH + Trans-3-cis-9-palmitoleoyl-[acyl-carrier protein] => Cis-hexadec-9-enoyl-[acyl-carrier protein] (n-C16:1) + NADP+ | cytosol | 1.3.1.10 | WP_037497872.1 | -
Enoyl-[acyl-carrier-protein] reductase (NADPH) (n-C16:0) | H+ + NADPH + Trans-Hexadec-2-enoyl-[acyl-carrier protein] => NADP+ + Palmitoyl-ACP (n-C16:0ACP) | cytosol | 1.3.1.10 | WP_037497872.1 | -
Enoyl-[acyl-carrier-protein] reductase (NADPH) (n-C14:0) | H+ + NADPH + Trans-Tetradec-2-enoyl-[acyl-carrier protein] => Myristoyl-ACP (n-C14:0ACP) + NADP+ | cytosol | 2.3.1.86 | WP_037497872.1 | -
Enoyl-[acyl-carrier-protein] reductase (NADPH) (n-C12:0) | H+ + NADPH + Trans-Dodec-2-enoyl-[acyl-carrier protein] => Dodecanoyl-ACP (n-C12:0ACP) + NADP+ | cytosol | 2.3.1.86 | WP_037497872.1 | -
Enoyl-[acyl-carrier-protein] reductase (NADPH) (n-C10:0) | H+ + NADPH + Trans-Dec-2-enoyl-[acyl-carrier protein] => Decanoyl-ACP (n-C10:0ACP) + NADP+ | cytosol | 2.3.1.86 | WP_037497872.1 | -
Trans-2-decenoyl-ACP isomerase | Trans-Dec-2-enoyl-[acyl-carrier protein] <=> Cis-dec-3-enoyl-[acyl-carrier protein] (n-C10:1) | cytosol | - | WP_084607756.1 | -
3-oxoacyl-[acyl-carrier-protein] synthase (n-C12:1) | Cis-dec-3-enoyl-[acyl-carrier protein] (n-C10:1) + H+ + Malonyl-[acyl-carrier protein] => 3-oxo-cis-dodec-5-enoyl-[acyl-carrier protein] + Acyl carrier protein + CO2 | cytosol | 2.3.1.41 | WP_037498124.1 or WP_037500007.1 | -
3-oxoacyl-[acyl-carrier-protein] reductase (n-C12:1) | 3-oxo-cis-dodec-5-enoyl-[acyl-carrier protein] + H+ + NADPH => (R)-3-hydroxy-cis-dodec-5-enoyl-[acyl-carrier protein] + NADP+ | cytosol | 1.1.1.100 | WP_037499203.1 or WP_037500253.1 or WP_037500282.1 or WP_037502486.1 or WP_037502589.1 | -
3-hydroxyacyl-[acyl-carrier-protein] dehydratase (n-C12:1) | (R)-3-hydroxy-cis-dodec-5-enoyl-[acyl-carrier protein] => H2O + Trans-3-cis-5-dodecenoyl-[acyl-carrier protein] | cytosol | 4.2.1.61 | WP_084607756.1 | -
Enoyl-[acyl-carrier-protein] reductase (NADH) (n-C12:1) | H+ + NADH + Trans-3-cis-5-dodecenoyl-[acyl-carrier protein] => Cis-dodec-5-enoyl-[acyl-carrier protein] (n-C12:1) + NAD+ | cytosol | 1.3.1.9 | WP_037497872.1 or WP_037503727.1 | -
3-oxoacyl-[acyl-carrier-protein] synthase (n-C14:1) | Cis-dodec-5-enoyl-[acyl-carrier protein] (n-C12:1) + H+ + Malonyl-[acyl-carrier protein] => 3-oxo-cis-myristol-7-eoyl-[acyl-carrier protein] + Acyl carrier protein + CO2 | cytosol | 2.3.1.41 | WP_037498124.1 or WP_037500007.1 | -
3-oxoacyl-[acyl-carrier-protein] reductase (n-C14:1) | 3-oxo-cis-myristol-7-eoyl-[acyl-carrier protein] + H+ + NADPH => (R)-3-hydroxy-cis-myristol-7-eoyl-[acyl-carrier protein] + NADP+ | cytosol | 1.1.1.100 | WP_037499203.1 or WP_037500253.1 or WP_037500282.1 or WP_037502486.1 or WP_037502589.1 | -
3-hydroxyacyl-[acyl-carrier-protein] dehydratase (n-C14:1) | (R)-3-hydroxy-cis-myristol-7-eoyl-[acyl-carrier protein] => H2O + Trans-3-cis-7-myristoleoyl-[acyl-carrier protein] | cytosol | 4.2.1.61 | WP_084607756.1 | -
Enoyl-[acyl-carrier-protein] reductase (NADH) (n-C14:1) | H+ + NADH + Trans-3-cis-7-myristoleoyl-[acyl-carrier protein] => NAD+ + Cis-tetradec-7-enoyl-[acyl-carrier protein] (n-C14:1) | cytosol | 1.3.1.9 | WP_037497872.1 or WP_037503727.1 | -
Enoyl-[acyl-carrier-protein] reductase (NADPH) (n-C14:1) | H+ + NADPH + Trans-3-cis-7-myristoleoyl-[acyl-carrier protein] => NADP+ + Cis-tetradec-7-enoyl-[acyl-carrier protein] (n-C14:1) | cytosol | 1.3.1.10 | WP_037497872.1 | -
Enoyl-[acyl-carrier-protein] reductase (NADPH) (n-C12:1) | H+ + NADPH + Trans-3-cis-5-dodecenoyl-[acyl-carrier protein] => Cis-dodec-5-enoyl-[acyl-carrier protein] (n-C12:1) + NADP+ | cytosol | 1.3.1.10 | WP_037497872.1 | -
Enoyl-[acyl-carrier-protein] reductase (NADPH) (n-C8:0) | H+ + NADPH + Trans-Oct-2-enoyl-[acyl-carrier protein] => NADP+ + Octanoyl-ACP (n-C8:0ACP) | cytosol | 2.3.1.86 | WP_037497872.1 | -
Enoyl-[acyl-carrier-protein] reductase (NADPH) (n-C6:0) | H+ + NADPH + Trans-Hex-2-enoyl-[acyl-carrier protein] => Hexanoyl-ACP (n-C6:0ACP) + NADP+ | cytosol | 2.3.1.86 | WP_037497872.1 | -
Enoyl-[acyl-carrier-protein] reductase (NADPH) (n-C4:0) | But-2-enoyl-[acyl-carrier protein] + H+ + NADPH => Butyryl-ACP (n-C4:0ACP) + NADP+ | cytosol | 2.3.1.86 | WP_037497872.1 | -
D-alanine-D-alanine ligase (reversible) | 2 D-Alanine + ATP <=> ADP + D-Alanyl-D-alanine + H+ + Phosphate | cytosol | 6.3.2.4 | WP_051504040.1 | -
UDP-N-acetylmuramoyl-L-alanyl-D-glutamyl-meso-2,6-diaminopimeloyl-D-alanyl-D-alanine synthetase | D-Alanyl-D-alanine + ATP + UDP-N-acetylmuramoyl-L-alanyl-D-gamma-glutamyl-meso-2,6-diaminopimelate => ADP + H+ + Phosphate + UDP-N-acetylmuramoyl-L-alanyl-D-glutamyl-meso-2,6-diaminopimeloyl-D-alanyl-D-alanine | cytosol | 6.3.2.10 | WP_037499668.1 | -
Phospho-N-acetylmuramoyl-pentapeptide-transferase (meso-2,6-diaminopimelate) | Undecaprenyl phosphate + UDP-N-acetylmuramoyl-L-alanyl-D-glutamyl-meso-2,6-diaminopimeloyl-D-alanyl-D-alanine => Undecaprenyl-diphospho-N-acetylmuramoyl-L-alanyl-D-glutamyl-meso-2,6-diaminopimeloyl-D-alanyl-D-alanine + UMP | cytosol | 2.7.8.13 | WP_037499669.1 | -
UDP-N-acetylglucosamine-N-acetylmuramyl-(pentapeptide)pyrophosphoryl-undecaprenol N-acetylglucosamine transferase | UDP-N-acetyl-D-glucosamine + Undecaprenyl-diphospho-N-acetylmuramoyl-L-alanyl-D-glutamyl-meso-2,6-diaminopimeloyl-D-alanyl-D-alanine => H+ + Undecaprenyl-diphospho-N-acetylmuramoyl-(N-acetylglucosamine)-L-ala-D-glu-meso-2,6-diaminopimeloyl-D-ala-D-ala + UDP | cytosol | 2.4.1.227 | WP_037499674.1 | -
Fatty-acid-CoA ligase (decanoate transport via vectoral Co-A coupling) | ATP [cytosol] + CoA [cytosol] + Decanoate (n-C10:0) [periplasm] + H+ [periplasm] => AMP [cytosol] + Decanoyl-CoA (n-C10:0CoA) [cytosol] + H+ [cytosol] + Diphosphate [cytosol] | several | - | WP_037500271.1 or WP_037501448.1 | -
Fatty-acid-CoA thioesterase (decanoate) | Decanoyl-CoA (n-C10:0CoA) + H2O => CoA + Decanoate (n-C10:0) + H+ | cytosol | 3.1.2.2 | - | -
Fatty-acid-CoA ligase (dodecanoate transport via vectoral Co-A coupling) | ATP [cytosol] + CoA [cytosol] + Dodecanoate (n-C12:0) [periplasm] + H+ [periplasm] => AMP [cytosol] + Dodecanoyl-CoA (n-C12:0CoA) [cytosol] + H+ [cytosol] + Diphosphate [cytosol] | several | - | WP_037500271.1 or WP_037501448.1 | -
Fatty-acid-CoA ligase (tetradecanoate transport via vectoral Co-A coupling) | ATP [cytosol] + CoA [cytosol] + H+ [periplasm] + Tetradecanoate (n-C14:0) [periplasm] => AMP [cytosol] + H+ [cytosol] + Diphosphate [cytosol] + Tetradecanoyl-CoA (n-C14:0CoA) [cytosol] | several | - | WP_037500271.1 or WP_037501448.1 | -
Fatty-acid-CoA ligase (tetradecenoate transport via vectoral Co-A coupling) | ATP [cytosol] + CoA [cytosol] + H+ [periplasm] + Tetradecenoate (n-C14:1) [periplasm] => AMP [cytosol] + H+ [cytosol] + Diphosphate [cytosol] + Tetradecenoyl-CoA (n-C14:1CoA) [cytosol] | several | - | WP_037500271.1 or WP_037501448.1 | -
Fatty-acid-CoA ligase (hexadecanoate transport via vectoral Co-A coupling) | ATP [cytosol] + CoA [cytosol] + H+ [periplasm] + Hexadecanoate (n-C16:0) [periplasm] => AMP [cytosol] + H+ [cytosol] + Palmitoyl-CoA (n-C16:0CoA) [cytosol] + Diphosphate [cytosol] | several | - | WP_037500271.1 or WP_037501448.1 | -
Fatty-acid-CoA ligase (hexadecenoate transport via vectoral Co-A coupling) | ATP [cytosol] + CoA [cytosol] + H+ [periplasm] + Hexadecenoate (n-C16:1) [periplasm] => AMP [cytosol] + H+ [cytosol] + Hexadecenoyl-CoA (n-C16:1CoA) [cytosol] + Diphosphate [cytosol] | several | - | WP_037500271.1 or WP_037501448.1 | -
Fatty-acid-CoA ligase (octadecanoate transport via vectoral Co-A coupling) | ATP [cytosol] + CoA [cytosol] + H+ [periplasm] + Octadecanoate (n-C18:0) [periplasm] => AMP [cytosol] + H+ [cytosol] + Diphosphate [cytosol] + Stearoyl-CoA (n-C18:0CoA) [cytosol] | several | - | WP_037500271.1 or WP_037501448.1 | -
Fatty-acid-CoA ligase (octadecenoate transport via vectoral Co-A coupling) | ATP [cytosol] + CoA [cytosol] + H+ [periplasm] + Octadecenoate (n-C18:1) [periplasm] => AMP [cytosol] + H+ [cytosol] + Octadecenoyl-CoA (n-C18:1CoA) [cytosol] + Diphosphate [cytosol] | several | - | WP_037500271.1 or WP_037501448.1 | -
Fatty-acid-CoA ligase (hexanoate transport via vectoral Co-A coupling) | ATP [cytosol] + CoA [cytosol] + H+ [periplasm] + Hexanoate (n-C6:0) [periplasm] => AMP [cytosol] + H+ [cytosol] + Hexanoyl-CoA (n-C6:0CoA) [cytosol] + Diphosphate [cytosol] | several | - | WP_037500271.1 or WP_037501448.1 | -
Fatty-acid-CoA ligase (octanoate transport via vectoral Co-A coupling) | ATP [cytosol] + CoA [cytosol] + H+ [periplasm] + Octanoate (n-C8:0) [periplasm] => AMP [cytosol] + H+ [cytosol] + Octanoyl-CoA (n-C8:0CoA) [cytosol] + Diphosphate [cytosol] | several | - | WP_037500271.1 or WP_037501448.1 | -
Fatty-acid-CoA thioesterase (octanoate) | H2O + Octanoyl-CoA (n-C8:0CoA) => CoA + H+ + Octanoate (n-C8:0) | cytosol | - | - | -
Glucosamine-1-phosphate N-acetyltransferase | Acetyl-CoA + D-Glucosamine 1-phosphate => N-Acetyl-D-glucosamine 1-phosphate + CoA + H+ | cytosol | 2.3.1.157 | WP_037499915.1 or WP_037503991.1 | -
UDP-N-acetylglucosamine diphosphorylase | N-Acetyl-D-glucosamine 1-phosphate + H+ + UTP => Diphosphate + UDP-N-acetyl-D-glucosamine | cytosol | 2.7.7.23 | WP_037499915.1 or WP_037503991.1 | -
UDP-N-acetylglucosamine 1-carboxyvinyltransferase | Phosphoenolpyruvate + UDP-N-acetyl-D-glucosamine => Phosphate + UDP-N-acetyl-3-O-(1-carboxyvinyl)-D-glucosamine | cytosol | 2.5.1.7 | WP_037497913.1 | -
UDP-N-acetylenolpyruvoylglucosamine reductase | H+ + NADPH + UDP-N-acetyl-3-O-(1-carboxyvinyl)-D-glucosamine => NADP+ + UDP-N-acetylmuramate | cytosol | 1.3.1.98 | WP_051504039.1 | -
UDP-N-acetylmuramoyl-L-alanine synthetase | L-Alanine + ATP + UDP-N-acetylmuramate => ADP + H+ + Phosphate + UDP-N-acetylmuramoyl-L-alanine | cytosol | 6.3.2.8 | WP_037499676.1 or WP_037502703.1 | -
UDP-N-acetylmuramoyl-L-alanyl-D-glutamate synthetase | ATP + D-Glutamate + UDP-N-acetylmuramoyl-L-alanine => ADP + H+ + Phosphate + UDP-N-acetylmuramoyl-L-alanyl-D-glutamate | cytosol | 6.3.2.9 | WP_037499672.1 | -
UDP-N-acetylmuramoyl-L-alanyl-D-glutamyl-meso-2,6-diaminopimelate synthetase | Meso-2,6-Diaminoheptanedioate + ATP + UDP-N-acetylmuramoyl-L-alanyl-D-glutamate => ADP + H+ + Phosphate + UDP-N-acetylmuramoyl-L-alanyl-D-gamma-glutamyl-meso-2,6-diaminopimelate | cytosol | 6.3.2.13 | WP_037503791.1 | -
UTP-glucose-1-phosphate uridylyltransferase (irreversible) | D-Glucose 1-phosphate + H+ + UTP => Diphosphate + UDPglucose | cytosol | 2.7.7.9 | WP_037498926.1 | -
UDPglucose 6-dehydrogenase | H2O + 2 NAD+ + UDPglucose => 3 H+ + 2 NADH + UDP-D-glucuronate | cytosol | 1.1.1.22 | WP_037500019.1 | -
Glutamine-fructose-6-phosphate transaminase | D-Fructose 6-phosphate + L-Glutamine => D-Glucosamine 6-phosphate + L-Glutamate | cytosol | 2.6.1.16 | WP_037499918.1 | -
Phosphoglucosamine mutase | D-Glucosamine 1-phosphate <=> D-Glucosamine 6-phosphate | cytosol | 5.4.2.10 | WP_037501068.1 | -
Glutamate racemase | D-Glutamate <=> L-Glutamate | cytosol | 5.1.1.3 | WP_037500185.1 | -
Myo-inositol 1-phosphatase | H2O + 1D-myo-Inositol 1-phosphate => Myo-Inositol + Phosphate | cytosol | 3.1.3.25 | WP_037501949.1 or WP_084607420.1 | -
Phospholipase A (phosphatidylglycerol) | H2O + 0.02 Phosphatidylglycerol (Ecoli) => H+ + 0.36 Hexadecanoate (n-C16:0) + 0.07 Hexadecenoate (n-C16:1) + 0.5 Octadecenoate (n-C18:1) + 0.02 Tetradecanoate (n-C14:0) + 0.05 Tetradecenoate (n-C14:1) + 0.02 Acyl-glycerophosphoglycerol (E.coli) | cytosol | - | - | -
Lysophospholipase L (acyl-glycerophosphoglycerol) | H2O + 0.02 Acyl-glycerophosphoglycerol (E.coli) => Glycerophosphoglycerol + H+ + 0.36 Hexadecanoate (n-C16:0) + 0.07 Hexadecenoate (n-C16:1) + 0.5 Octadecenoate (n-C18:1) + 0.02 Tetradecanoate (n-C14:0) + 0.05 Tetradecenoate (n-C14:1) | cytosol | - | - | -
Undecaprenyl-diphosphatase | H2O + Undecaprenyl diphosphate => H+ + Phosphate + Undecaprenyl phosphate | cytosol | - | WP_037499512.1 | -
GDP-mannose phyrophosphatase | GDP-D-mannose + H2O => GMP + 2 H+ + D-Mannose 1-phosphate | cytosol | 3.6.1.21 | - | -
Mannose-1-phosphate guanylyltransferase (GDP) | GDP + H+ + D-Mannose 1-phosphate => GDP-D-mannose + Phosphate | cytosol | 2.7.7.22 | WP_037504202.1 or WP_084607650.1 | -

Genes: WP_084607756.1, WP_037499203.1, WP_037500253.1, WP_037500282.1, WP_037502486.1, WP_037502589.1, WP_037498124.1, WP_037500007.1, WP_037502200.1, WP_051504040.1, WP_037497872.1, WP_037503727.1, WP_037500271.1, WP_037501448.1, WP_037499915.1, WP_037503991.1, WP_037498926.1, WP_037499918.1, WP_037500185.1, WP_037504202.1, WP_084607650.1, WP_037501949.1, WP_084607420.1, WP_037499669.1, WP_037501068.1, WP_037503791.1, WP_037497913.1, WP_037499674.1, WP_037499672.1, WP_037499676.1, WP_037502703.1, WP_051504039.1, WP_037499512.1, WP_037500019.1, WP_037499668.1